Organism: Methylacidiphilum infernorum V4, genome GCF_000019665.1 (Verrucomicrobiota); 3 of 24 orthologous groups of one pathway present.

- CysG, Uroporphyrinogen-III C-methyltransferase (COG0007; EC 2.1.1.107): MINF_RS09620 (WP_012464522.1, 514 aa)
  uroporphyrinogen III + 2 S-adenosyl-L-methionine = precorrin-2 + 2 S-adenosyl-L-homocysteine + H(+)
- CobL, Precorrin-6B methylase 2 (COG2242; EC 2.1.1.132): MINF_RS03160 (WP_012463045.1, 264 aa)
  precorrin-6B + 2 S-adenosyl-L-methionine = precorrin-8X + 2 S-adenosyl-L-homocysteine + CO2 + 3 H(+)
- SirB, Sirohydrochlorin ferrochelatase (COG2138; EC 4.99.1.3): MINF_RS01270 (WP_012462630.1, 277 aa)
  (1) Co-sirohydrochlorin + 2 H(+) = sirohydrochlorin + Co(2+). (2) Co-precorrin-2 + 3 H(+) = precorrin-2 + Co(2+)
Not found in this genome: CobF (COG2243), CobJ (COG1010), CobM (COG2875), CobK (COG2099), CobL (COG2241), CobH (COG2082), CobB (COG1797), CobN (COG1429), CobT2 (COG4547), BtuR (COG2109), PduO (COG2096), CobQ (COG1492), CbiB (COG1270), CobY (COG2266), CobU (COG2087), CobS (COG0368), CbiK (COG4822), CbiG (COG2073), CbiD (COG1903), CobT (COG2038), CbiZ (COG1865)

Pathway or system: Cobalamine/B12 biosynthesis.
